Mild drought

Organism: Quercus lobata
Source: Plant Reactome R-QLO-9928970

Inferred computationally, by protein orthology, from the curated rice pathway; names of forms and residue numbers follow that pathway's proteins.

Part of: Flowering under drought stress
Sub-pathways:
- Drought escape (DE) via ABA-dependent pathway
- Drought escape (DE) via ABA-independent pathway

Genes (sub-pathways included) (13): COL2, IDD12, LOC115963601, LOC115964504, LOC115968314, LOC115973147, LOC115973181, LOC115993774, QL01p054864, QL02p004686, QL07p045626, QL08p057307, QL93p0331_0105